# Protein biosynthesis > organelle machinery > plastidial ribosome > large ribosomal subunit proteome > component psRPL22

Organism: Carpinus fangiana
Source: MapMan bin assignment (PLAZA 5.0)

Genes assigned to this bin (1):
- Cfa007862

Identifier: 17.7.2.1.20
Parent bin: Protein biosynthesis > organelle machinery > plastidial ribosome > large ribosomal subunit proteome
